One subsystem of EMBL GEMs Cellulomonas bogoriensis 69B4 DSM 16987, a genome-scale metabolic model of Cellulomonas bogoriensis 69B4 DSM 16987: 101 reactions and 87 genes.
The model file names no subsystems; reactions are grouped by the subsystem or pathway that their identifiers have in BiGG, VMH, KEGG or MetaCyc, so a group may be only a fragment of its pathway.

- Chorismate + L-Glutamine => 4-amino-4-deoxychorismate + L-Glutamate in the cytosol. 4-amino-4-deoxychorismate synthase (EC 2.6.1.85), encoded by WP_035060127.1 and WP_084136415.1.
- 4-amino-4-deoxychorismate => 4-Aminobenzoate + H+ + Pyruvate in the cytosol. 4-aminobenzoate synthase (EC 4.1.3.38), encoded by WP_052104853.1.
- 4-Aminobenzoate + 6-hydroxymethyl-dihydropterin pyrophosphate => Dihydropteroate + Diphosphate in the cytosol. Dihydropteroate synthase (EC 2.5.1.15), encoded by WP_035062679.1 or WP_084137236.1.
- ATP + Dihydropteroate + L-Glutamate => ADP + 7,8-Dihydrofolate + H+ + Phosphate in the cytosol. Dihydrofolate synthase (EC 6.3.2.17), encoded by WP_052105302.1.
- 7,8-Dihydrofolate + H+ + Nicotinamide adenine dinucleotide phosphate - reduced <=> Nicotinamide adenine dinucleotide phosphate + 5,6,7,8-Tetrahydrofolate in the cytosol. Dihydrofolate reductase (EC 1.5.1.3), encoded by WP_035060824.1.
- Glyceraldehyde 3-phosphate + H+ + Pyruvate => CO2 + 1-deoxy-D-xylulose 5-phosphate in the cytosol. 1-deoxy-D-xylulose 5-phosphate synthase (EC 2.2.1.7), encoded by WP_035056909.1.
- 1-deoxy-D-xylulose 5-phosphate + H+ + Nicotinamide adenine dinucleotide phosphate - reduced => 2-C-methyl-D-erythritol 4-phosphate + Nicotinamide adenine dinucleotide phosphate in the cytosol. 1-deoxy-D-xylulose reductoisomerase (EC 1.1.1.267), encoded by WP_035057251.1.
- 2-C-methyl-D-erythritol 4-phosphate + CTP + H+ => 4-(cytidine 5'-diphospho)-2-C-methyl-D-erythritol + Diphosphate in the cytosol. 2-C-methyl-D-erythritol 4-phosphate cytidylyltransferase (EC 2.7.7.60), no gene assigned.
- 4-(cytidine 5'-diphospho)-2-C-methyl-D-erythritol + ATP => 2-phospho-4-(cytidine 5'-diphospho)-2-C-methyl-D-erythritol + ADP + H+ in the cytosol. 4-(cytidine 5'-diphospho)-2-C-methyl-D-erythritol kinase (EC 2.7.1.148), encoded by WP_084136380.1.
- 2-phospho-4-(cytidine 5'-diphospho)-2-C-methyl-D-erythritol => 2-C-methyl-D-erythritol 2,4-cyclodiphosphate + CMP in the cytosol. 2-C-methyl-D-erythritol 2,4-cyclodiphosphate synthase (EC 4.6.1.12), encoded by WP_035061597.1.
- 2-C-methyl-D-erythritol 2,4-cyclodiphosphate + Nicotinamide adenine dinucleotide - reduced => 1-hydroxy-2-methyl-2-(E)-butenyl 4-diphosphate + H2O + Nicotinamide adenine dinucleotide in the cytosol. 2C-methyl-D-erythritol 2,4 cyclodiphosphate dehydratase, encoded by WP_035057245.1.
- H+ + 1-hydroxy-2-methyl-2-(E)-butenyl 4-diphosphate + Nicotinamide adenine dinucleotide - reduced => Dimethylallyl diphosphate + H2O + Nicotinamide adenine dinucleotide in the cytosol. 1-hydroxy-2-methyl-2-(E)-butenyl 4-diphosphate reductase (dmpp) (EC 1.17.1.2), encoded by WP_035056303.1 or WP_084136391.1.
- Dimethylallyl diphosphate + Isopentenyl diphosphate => Geranyl diphosphate + Diphosphate in the cytosol. Dimethylallyltranstransferase (EC 2.5.1.1), encoded by WP_035061030.1.
- Geranyl diphosphate + Isopentenyl diphosphate => Farnesyl diphosphate + Diphosphate in the cytosol. Geranyltranstransferase (EC 2.5.1.10), encoded by WP_035061030.1 or WP_035061487.1.
- Farnesyl diphosphate + 5 Isopentenyl diphosphate => All-trans-Octaprenyl diphosphate + 5 Diphosphate in the cytosol. Octaprenyl pyrophosphate synthase (EC 2.5.1.90), encoded by WP_035061030.1.
- 1,4-Dihydroxy-2-naphthoate + All-trans-Octaprenyl diphosphate => 2-Demethylmenaquinone 8 + CO2 + H+ + Diphosphate in the cytosol. 1,4-dihydroxy-2-naphthoate octaprenyltransferase, encoded by WP_035062930.1.
- 2-Demethylmenaquinone 8 + S-Adenosyl-L-methionine => S-Adenosyl-L-homocysteine + H+ + Menaquinone 8 in the cytosol. S-adenosylmethione:2-demethylmenaquinone methyltransferase, encoded by WP_035058256.1.
- L-Aspartate + Menaquinone 8 => H+ + Iminoaspartate + Menaquinol 8 in the cytosol. L-aspartate oxidase, encoded by WP_084136981.1.
- Dihydroxyacetone phosphate + Iminoaspartate => 2 H2O + Phosphate + Quinolinate in the cytosol. Quinolinate synthase (EC 2.5.1.72), encoded by WP_035061496.1.
- 2 H+ + 5-Phospho-alpha-D-ribose 1-diphosphate + Quinolinate => CO2 + Nicotinate D-ribonucleotide + Diphosphate in the cytosol. Nicotinate-nucleotide diphosphorylase (carboxylating) (EC 2.4.2.19), encoded by WP_035061615.1.
- Isopentenyl diphosphate <=> Dimethylallyl diphosphate in the cytosol. Isopentenyl-diphosphate D-isomerase (EC 5.3.3.2), encoded by WP_035062994.1.
- H+ + 1-hydroxy-2-methyl-2-(E)-butenyl 4-diphosphate + Nicotinamide adenine dinucleotide - reduced => H2O + Isopentenyl diphosphate + Nicotinamide adenine dinucleotide in the cytosol. 1-hydroxy-2-methyl-2-(E)-butenyl 4-diphosphate reductase (ipdp) (EC 1.17.1.2), encoded by WP_035056303.1 or WP_084136391.1.
- ATP + L-Cysteine + 1-deoxy-D-xylulose 5-phosphate + L-Tyrosine => 4-Methyl-5-(2-phosphoethyl)-thiazole + L-Alanine + AMP + CO2 + H+ + H2O + Diphosphate + 4-Hydroxy-benzyl alcohol in the cytosol. Thiazole phosphate synthesis, encoded by WP_052105663.1.
- 2-Methyl-4-amino-5-hydroxymethylpyrimidine diphosphate + 4-Methyl-5-(2-phosphoethyl)-thiazole + H+ => Diphosphate + Thiamin monophosphate in the cytosol. Thiamine-phosphate diphosphorylase (EC 2.5.1.3), encoded by WP_035063252.1.
- ATP + Thiamin monophosphate => ADP + Thiamine diphosphate in the cytosol. Thiamine-phosphate kinase (EC 2.7.4.16), encoded by WP_052105266.1.
- ATP + L-Glutamate + TRNA (Glu) => AMP + L-Glutamyl-tRNA(Glu) + Diphosphate in the cytosol. Glutamyl-tRNA synthetase (EC 6.1.1.24), no gene assigned.
- L-Glutamyl-tRNA(Glu) + H+ + Nicotinamide adenine dinucleotide phosphate - reduced => L-Glutamate 1-semialdehyde + Nicotinamide adenine dinucleotide phosphate + TRNA (Glu) in the cytosol. Glutamyl-tRNA reductase (EC 1.2.1.70), encoded by WP_084137242.1.
- L-Glutamate 1-semialdehyde <=> 5-Amino-4-oxopentanoate in the cytosol. Glutamate-1-semialdehyde aminotransferase (EC 5.4.3.8), encoded by WP_035060073.1.
- 2 5-Amino-4-oxopentanoate => H+ + 2 H2O + Porphobilinogen in the cytosol. Porphobilinogen synthase (EC 4.2.1.24), encoded by WP_035060071.1.
- H2O + 4 Porphobilinogen => Hydroxymethylbilane + 4 Ammonium in the cytosol. Hydroxymethylbilane synthase (EC 4.3.1.8), encoded by WP_035062557.1.
- Hydroxymethylbilane => H2O + Uroporphyrinogen III in the cytosol. Uroporphyrinogen-III synthase (EC 4.2.1.75), encoded by WP_052105249.1 or WP_052105448.1.
- 2 S-Adenosyl-L-methionine + Uroporphyrinogen III => 2 S-Adenosyl-L-homocysteine + Dihydrosirohydrochlorin + H+ in the cytosol. Uroporphyrinogen methyltransferase (EC 2.1.1.107), encoded by WP_052105447.1 or WP_052105448.1.
- Dihydrosirohydrochlorin + Nicotinamide adenine dinucleotide => H+ + Nicotinamide adenine dinucleotide - reduced + Sirohydrochlorin in the cytosol. Sirohydrochlorin dehydrogenase (NAD) (EC 1.3.1.76), encoded by WP_052105447.1.
- Fe2+ + Sirohydrochlorin => 3 H+ + Siroheme in the cytosol. Sirohydrochlorin ferrochelatase (EC 4.99.1.4), encoded by WP_052105447.1.
- Dihydrosirohydrochlorin + Nicotinamide adenine dinucleotide => H+ + Nicotinamide adenine dinucleotide - reduced + Sirohydrochlorin 2 in the cytosol. SHCHD3, encoded by WP_052105447.1.
- 4 H+ + Uroporphyrinogen III => 4 CO2 + Coproporphyrinogen III in the cytosol. Uroporphyrinogen decarboxylase (uroporphyrinogen III) (EC 4.1.1.37), encoded by WP_035062695.1.
- Coproporphyrinogen III + 2 H+ + O2 => 2 CO2 + 2 H2O + Protoporphyrinogen IX in the cytosol. Coproporphyrinogen oxidase (O2 required) (EC 1.3.3.3), encoded by WP_035061074.1.
- 1.5 O2 + Protoporphyrinogen IX => 3 H2O + Protoporphyrin in the cytosol. Protoporphyrinogen oxidase (aerobic) (EC 1.3.3.4), encoded by WP_035058386.1 or WP_035061465.1 or WP_052105480.1.
- Fe2+ + Protoporphyrin => 2 H+ + Protoheme in the cytosol. Ferrochelatase (EC 4.99.1.1), encoded by WP_084137210.1.
- 3 Fumarate + Protoporphyrinogen IX => Protoporphyrin + 3 Succinate in the cytosol. Protoporphyrinogen oxidase (anaerobic) (EC 1.3.3.4), encoded by WP_035061465.1.
- L-Glutamate + 2-Oxo-3-hydroxy-4-phosphobutanoate <=> 2-Oxoglutarate + O-Phospho-4-hydroxy-L-threonine in the cytosol. O-Phospho-4-hydroxy-L-threonine:2-oxoglutarate aminotransferase (EC 2.6.1.52), encoded by WP_084137194.1.
- H2O + O-Phospho-4-hydroxy-L-threonine => 4-Hydroxy-L-threonine + Phosphate in the cytosol. 4-Hydroxy-L-threonine synthase (EC 4.2.3.1), encoded by WP_035061893.1.
- 4-Hydroxy-L-threonine + ATP => ADP + H+ + O-Phospho-4-hydroxy-L-threonine in the cytosol. 4-Hydroxy-L-threonine kinase (EC 2.7.1), no gene assigned.
- 5-amino-1-(5-phospho-D-ribosyl)imidazole + H2O => 4-Amino-2-methyl-5-phosphomethylpyrimidine + 2 Formate + 4 H+ in the cytosol. 4-amino-2-methyl-5-phosphomethylpyrimidine synthetase, no gene assigned.
- 4-Amino-2-methyl-5-phosphomethylpyrimidine + ATP => 2-Methyl-4-amino-5-hydroxymethylpyrimidine diphosphate + ADP in the cytosol. Phosphomethylpyrimidine kinase (EC 2.7.4.7), encoded by WP_052105262.1.
- L-Aspartate + H+ => Beta-Alanine + CO2 in the cytosol. Aspartate 1-decarboxylase (EC 4.1.1.15), encoded by WP_035063224.1 or WP_084136813.1.
- Beta-Alanine + ATP + (R)-Pantoate => AMP + H+ + (R)-Pantothenate + Diphosphate in the cytosol. Pantothenate synthase (EC 6.3.2.1), encoded by WP_035056423.1.
- ATP + (R)-Pantothenate => D-4'-Phosphopantothenate + ADP + H+ in the cytosol. Pantothenate kinase (EC 2.7.1.33), encoded by WP_084136285.1.
- D-4'-Phosphopantothenate + CTP + L-Cysteine => N-((R)-4-Phosphopantothenoyl)-L-cysteine + CMP + H+ + Diphosphate in the cytosol. Phosphopantothenate-cysteine ligase (EC 6.3.2.5), encoded by WP_035056963.1.
- N-((R)-4-Phosphopantothenoyl)-L-cysteine + H+ => CO2 + Pantetheine 4'-phosphate in the cytosol. Phosphopantothenoylcysteine decarboxylase (EC 4.1.1.36), encoded by WP_035056963.1.
- ATP + H+ + Pantetheine 4'-phosphate => Dephospho-CoA + Diphosphate in the cytosol. Pantetheine-phosphate adenylyltransferase (EC 2.7.7.3), encoded by WP_035059986.1.
- ATP + Dephospho-CoA => ADP + Coenzyme A + H+ in the cytosol. Dephospho-CoA kinase (EC 2.7.1.24), encoded by WP_052104791.1.
- L-Aspartate + Ubiquinone-8 => H+ + Iminoaspartate + Ubiquinol-8 in the cytosol. L-aspartate oxidase, encoded by WP_084136981.1.
- L-Aspartate + Fumarate => H+ + Iminoaspartate + Succinate in the cytosol. L-aspartate oxidase (EC 1.5.99), encoded by WP_084136981.1.
- L-Aspartate + O2 => H+ + Hydrogen peroxide + Iminoaspartate in the cytosol. L-aspartate oxidase (EC 1.4.3.16), encoded by WP_084136981.1.
- GTP + H2O => Cyclic pyranopterin monophosphate + Diphosphate in the cytosol. Cyclic pyranopterin monophosphate synthase (EC 4.1.99.18), encoded by WP_035057583.1 and WP_052104891.1.
- Cyclic pyranopterin monophosphate + Cu2+ + 2 MoaD Protein with thiocarboxylate => 5 H+ + 2 MoaD Protein with carboxylate + Molybdopterin in the cytosol. Molybdopterin synthase, no gene assigned.
- ATP + H+ + MoaD Protein with carboxylate => MoaD Protein with bound AMP + Diphosphate in the cytosol. Molybdopterin synthase sulfurylase, no gene assigned.
- IscS with bound sulfur + MoaD Protein with bound AMP + Nicotinamide adenine dinucleotide - reduced => AMP + IscS sulfur acceptor protein + MoaD Protein with thiocarboxylate + Nicotinamide adenine dinucleotide in the cytosol. MoaD sulfuration (nadh, assumed), no gene assigned.
- L-Cysteine + IscS sulfur acceptor protein => L-Alanine + IscS with bound sulfur in the cytosol. ISC Cysteine desulfuration, encoded by WP_084136463.1.
- ATP + H+ + Molybdopterin => Adenylated molybdopterin + Diphosphate in the cytosol. Molybdopterin adenylyltransferase (EC 2.7.7.75), encoded by WP_084136365.1.
- Molybdenum cofactor + Adenylated molybdopterin => AMP + Bis-molybdenum cofactor + Cu2+ in the cytosol. Bis-molybdenum cofactor synthase, encoded by WP_035057563.1 or WP_035061633.1.
- Bis-molybdenum cofactor + GTP + H+ => Bis-molybdopterin mono-guanine dinucleotide + Diphosphate in the cytosol. Bis-molybdopterin guanine dinucleotide synthase (single GDP), encoded by WP_084136363.1.
- Bis-molybdopterin mono-guanine dinucleotide + GTP + H+ => Bis-molybdopterin guanine dinucleotide + Diphosphate in the cytosol. Bis-molybdopterin guanine dinucleotide synthase, encoded by WP_084136363.1.
- 2 H+ + Molybdate + Adenylated molybdopterin => AMP + Cu2+ + H2O + Molybdenum cofactor in the cytosol. Molybdenum cofactor synthase, encoded by WP_035057563.1 or WP_035061633.1.
- D-Ribulose 5-phosphate => 3,4-dihydroxy-2-butanone 4-phosphate + Formate + H+ in the cytosol. 3,4-Dihydroxy-2-butanone-4-phosphate synthase (EC 4.1.99.12), no gene assigned.
- 4-(1-D-Ribitylamino)-5-aminouracil + 3,4-dihydroxy-2-butanone 4-phosphate => 6,7-Dimethyl-8-(1-D-ribityl)lumazine + 2 H2O + Phosphate in the cytosol. Riboflavin synthase (EC 2.5.1.78), encoded by WP_035062467.1 and WP_035062699.1.
- 2 6,7-Dimethyl-8-(1-D-ribityl)lumazine => 4-(1-D-Ribitylamino)-5-aminouracil + Riboflavin in the cytosol. Riboflavin synthase (EC 2.5.1.9), encoded by WP_035062467.1 and WP_035062699.1.
- ATP + Riboflavin => ADP + FMN + H+ in the cytosol. Riboflavin kinase (EC 2.7.1.26), encoded by WP_084136316.1 or WP_084136636.1.
- ATP + FMN + H+ => Flavin adenine dinucleotide oxidized + Diphosphate in the cytosol. FMN adenylyltransferase (EC 2.7.7.2), encoded by WP_084136636.1.
- FMN + H+ + Nicotinamide adenine dinucleotide - reduced => Reduced FMN + Nicotinamide adenine dinucleotide in the cytosol. FMN reductase (EC 1.5.1.42), encoded by WP_035059357.1 or WP_035060679.1 or WP_052105594.1.
- D-Erythrose 4-phosphate + H2O + Nicotinamide adenine dinucleotide <=> 4-Phospho-D-erythronate + 2 H+ + Nicotinamide adenine dinucleotide - reduced in the cytosol. Erythrose 4-phosphate dehydrogenase (EC 1.2.1.72), no gene assigned.
- 4-Phospho-D-erythronate + Nicotinamide adenine dinucleotide <=> H+ + Nicotinamide adenine dinucleotide - reduced + 2-Oxo-3-hydroxy-4-phosphobutanoate in the cytosol. Erythronate 4-phosphate (4per) dehydrogenase (EC 1.1.1.290), no gene assigned.
- Oxidized glutathione + H+ + Nicotinamide adenine dinucleotide phosphate - reduced <=> 2 Reduced glutathione + Nicotinamide adenine dinucleotide phosphate in the cytosol. Glutathione oxidoreductase (EC 1.8.1.7), encoded by WP_035057062.1.
- Reduced glutathione + H2O => Cys-Gly + L-Glutamate in the periplasm. Glutathione hydralase (periplasmic) (EC 3.4.19, 3.4.19.13), encoded by WP_035058014.1.
- GTP + H2O => 2-Amino-4-hydroxy-6-(erythro-1,2,3-trihydroxypropyl)dihydropteridine triphosphate + Formate + H+ in the cytosol. GTP cyclohydrolase I (EC 3.5.4.16), encoded by WP_052105607.1.
- 2-Amino-4-hydroxy-6-(erythro-1,2,3-trihydroxypropyl)dihydropteridine triphosphate + H2O => Dihydroneopterin monophosphate + H+ + Diphosphate in the cytosol. Dihydroneopterin triphosphate pyrophosphatase (EC 3.6.1.67), encoded by WP_035062448.1 or WP_035062544.1 or WP_084136432.1 or WP_084136499.1.
- Dihydroneopterin monophosphate + H2O => Dihydroneopterin + Phosphate in the cytosol. Dihydroneopterin monophosphate dephosphorylase (EC 3.6.1.-), encoded by WP_084136499.1.
- Dihydroneopterin <=> 6-hydroxymethyl dihydropterin + Glycolaldehyde in the cytosol. Dihydroneopterin aldolase reversible (EC 4.1.2.25), encoded by WP_084137347.1.
- 6-hydroxymethyl dihydropterin + ATP => 6-hydroxymethyl-dihydropterin pyrophosphate + AMP + H+ in the cytosol. 6-hydroxymethyl-dihydropterin pyrophosphokinase (EC 2.7.6.3), encoded by WP_035062684.1.
- GTP + 3 H2O => 2,5-Diamino-6-(ribosylamino)-4-(3H)-pyrimidinone 5'-phosphate + Formate + 2 H+ + Diphosphate in the cytosol. GTP cyclohydrolase II (25drapp) (EC 3.5.4.25), no gene assigned.
- 2,5-Diamino-6-(ribosylamino)-4-(3H)-pyrimidinone 5'-phosphate + H+ + H2O => 5-Amino-6-(5'-phosphoribosylamino)uracil + Ammonium in the cytosol. Diaminohydroxyphosphoribosylaminopryrimidine deaminase (25drapp) (EC 3.5.4.26), encoded by WP_084137195.1.
- 5-Amino-6-(5'-phosphoribosylamino)uracil + H+ + Nicotinamide adenine dinucleotide phosphate - reduced => 5-Amino-6-(5'-phosphoribitylamino)uracil + Nicotinamide adenine dinucleotide phosphate in the cytosol. 5-amino-6-(5-phosphoribosylamino)uracil reductase (EC 1.1.1.193), encoded by WP_035059706.1.
- 5-Amino-6-(5'-phosphoribitylamino)uracil + H2O => 4-(1-D-Ribitylamino)-5-aminouracil + Phosphate in the cytosol. Pyrimidine phosphatase (EC 3.1.3.-), no gene assigned.
- ATP + GTP => AMP + Guanosine 3'-diphosphate 5'-triphosphate + H+ in the cytosol. GTP diphosphokinase (EC 2.7.6.5), encoded by WP_084136903.1.
- Guanosine 3'-diphosphate 5'-triphosphate + H2O => GTP + Diphosphate in the cytosol. Guanosine 3'-diphosphate 5'-triphosphate 3'-diphosphatase (EC 3.1.7.2), encoded by WP_052105477.1.
- Guanosine 3'-diphosphate 5'-triphosphate + H2O => H+ + Phosphate + Guanosine 3',5'-bis(diphosphate) in the cytosol. Guanosine-5'-triphosphate,3'-diphosphate diphosphatase (EC 3.6.1.40), encoded by WP_035062101.1.
- H2O + Guanosine 3',5'-bis(diphosphate) => GDP + Diphosphate in the cytosol. Guanosine-3',5'-bis(diphosphate) 3'-diphosphatase (EC 3.1.7.2), encoded by WP_052105477.1.
- 4-Amino-5-hydroxymethyl-2-methylpyrimidine + ATP => 4-Amino-2-methyl-5-phosphomethylpyrimidine + ADP + H+ in the cytosol. Hydroxymethylpyrimidine kinase (ATP) (EC 2.7.1.49), encoded by WP_052105262.1.
- 3-Methyl-2-oxobutanoate + H2O + 5,10-Methylenetetrahydrofolate => 2-Dehydropantoate + 5,6,7,8-Tetrahydrofolate in the cytosol. 3-methyl-2-oxobutanoate hydroxymethyltransferase (EC 2.1.2.11), encoded by WP_035057611.1.
- 2-Dehydropantoate + H+ + Nicotinamide adenine dinucleotide phosphate - reduced => Nicotinamide adenine dinucleotide phosphate + (R)-Pantoate in the cytosol. 2-dehydropantoate 2-reductase (EC 1.1.1.169), encoded by WP_035056615.1 or WP_035062161.1.
- H2O + Nicotinamide adenine dinucleotide => AMP + 2 H+ + NMN in the cytosol. NAD diphosphatase (EC 3.6.1.9), encoded by WP_035056654.1 or WP_052105546.1.
- H2O + NMN => H+ + Nicotinamide + Alpha-D-Ribose 5-phosphate in the cytosol. NMN nucleosidase (EC 3.2.2.14), no gene assigned.
- H2O + Nicotinamide => Nicotinate + Ammonium in the cytosol. Nicotinamidase (EC 3.5.1.19), encoded by WP_035057852.1.
- ATP + Nicotinamide adenine dinucleotide => ADP + H+ + Nicotinamide adenine dinucleotide phosphate in the cytosol. NAD kinase (EC 2.7.1.23), encoded by WP_035062300.1.
- ATP + Deamino-NAD+ + Ammonium => AMP + H+ + Nicotinamide adenine dinucleotide + Diphosphate in the cytosol. NAD synthase (nh3) (EC 6.3.1.5), encoded by WP_035057614.1.
- O-Succinylbenzoyl-CoA => Coenzyme A + 1,4-Dihydroxy-2-naphthoate in the cytosol. Naphthoate synthase (EC 4.1.3.36), encoded by WP_035062593.1.
- H2O + Pyridoxamine 5'-phosphate => Phosphate + Pyridoxamine in the cytosol. Hypothetical enyme (EC 3.1.3.74), encoded by WP_035061825.1.
- ATP + Pyridoxamine => ADP + H+ + Pyridoxamine 5'-phosphate in the cytosol. Pyridoxamine kinase (EC 2.7.1.35), no gene assigned.
- H2O + Pyridoxine 5'-phosphate => Phosphate + Pyridoxine in the cytosol. Pyridoxine 5-phosphate phosphatase (EC 3.1.3.74), encoded by WP_035060286.1 or WP_035061825.1.
- ATP + Pyridoxine => ADP + H+ + Pyridoxine 5'-phosphate in the cytosol. Pyridoxine kinase (EC 2.7.1.35), no gene assigned.

Subsystem: Cofactor and Prosthetic Group Biosynthesis